Organism: Niveomyces insectorum RCEF 264. Proteins placed by automatic annotation (unreviewed entries).

Sub-pathway: L-alpha-aminoadipate from 2-oxoglutarate
Step 1 of 5: homocitrate synthase (EC 2.3.3.14). Genes: SPI_05488 (A0A167T9R2)
  acetyl-CoA + 2-oxoglutarate + H2O = (2R)-homocitrate + CoA + H(+) [RHEA:12929]
Step 3 of 5: homoaconitate hydratase (EC 4.2.1.36). Genes: SPI_06135 (A0A167RTU0)
  (2R,3S)-homoisocitrate = cis-homoaconitate + H2O [RHEA:15485]

Sub-pathway: L-lysine from L-alpha-aminoadipate (fungal route)
Step 1 of 3: L-aminoadipate-semialdehyde dehydrogenase (EC 1.2.1.31); L-2-aminoadipate reductase (EC 1.2.1.95). Genes: SPI_07940 (A0A167P625)
  (S)-2-amino-6-oxohexanoate + NADP(+) + H2O = L-2-aminoadipate + NADPH + 2 H(+) [RHEA:12304]
  (S)-2-amino-6-oxohexanoate + AMP + diphosphate + NADP(+) = L-2-aminoadipate + NADPH + ATP + H(+) [RHEA:46936]
  (S)-2-amino-6-oxohexanoate + NAD(+) + H2O = L-2-aminoadipate + NADH + 2 H(+) [RHEA:12308]
Step 3 of 3: saccharopine dehydrogenase (NAD(+), L-lysine-forming) (EC 1.5.1.7). Genes: SPI_01545 (A0A167Z1Q5)
  L-saccharopine + NAD(+) + H2O = L-lysine + 2-oxoglutarate + NADH + H(+) [RHEA:12440]

Pathway: L-lysine biosynthesis via AAA pathway (amino-acid biosynthesis) in Niveomyces insectorum RCEF 264.
